EMBL GEMs Stenotrophomonas acidaminiphila ZAC14D2 NAIMI4 2: Valine, leucine and isoleucine degradation
Organism: Stenotrophomonas acidaminiphila ZAC14D2 NAIMI4 2
4 reactions and 2 genes.
The model file names no subsystems; reactions are grouped by the subsystem or pathway that their identifiers have in BiGG, VMH, KEGG or MetaCyc, so a group may be only a fragment of its pathway.

1. 3-hydroxyacyl-CoA dehydratase (3-hydroxyisobutyryl-CoA) (mitochondria) (ECOAH12), EC 4.2.1.17
   H2O + 2-Methylprop-2-enoyl-CoA => (S)-3-Hydroxyisobutyryl-CoA  (cytosol)

2. 2 Methylprop 2 enoyl CoA  2 Methylbut 2 enoyl CoA (ECOAH9ir), EC 4.2.1.17
   H2O + Trans-2-Methylbut-2-enoyl-CoA <=> (S)-3-Hydroxy-2-methylbutyryl-CoA  (cytosol)

3. 3 hydroxyacyl CoA dehydrogenase  2 Methylacetoacetyl CoA (HACD9), EC 1.1.1.35
   NAD+ + (S)-3-Hydroxy-2-methylbutyryl-CoA <=> H+ + NADH + 2-Methyl-3-acetoacetyl-CoA  (cytosol)
   Genes: WP_054666270.1

4. 2-Methylacetyl-CoA thiolase (MACCOAT), EC 2.3.1.9
   CoA + 2-Methyl-3-acetoacetyl-CoA => Acetyl-CoA + Propanoyl-CoA  (cytosol)
   Genes: WP_054666272.1